Organism: Brenneria roseae subsp. americana. Proteins placed by automatic annotation (unreviewed entries).

Member: pyruvate, water dikinase (EC 2.7.9.2). Genes: B4923_04365 (A0A2U1TXR8)
  pyruvate + ATP + H2O = phosphoenolpyruvate + AMP + phosphate + 2 H(+) [RHEA:11364]
Member: glucose-6-phosphate isomerase (EC 5.3.1.9). Genes: pgi (B4923_00055, A0A2U1U1L0)
  alpha-D-glucose 6-phosphate = beta-D-fructose 6-phosphate [RHEA:11816]
Member: triose-phosphate isomerase (EC 5.3.1.1). Genes: tpiA (B4923_19015, A0A2U1TJU1), B4923_06405 (A0A2U1TVZ5)
  D-glyceraldehyde 3-phosphate = dihydroxyacetone phosphate [RHEA:18585]
Member: phosphoenolpyruvate carboxykinase (ATP) (EC 4.1.1.49). Genes: pckA (B4923_12725, A0A2U1TQL7)
  oxaloacetate + ATP = phosphoenolpyruvate + ADP + CO2 [RHEA:18617]

Pathway: gluconeogenesis (carbohydrate biosynthesis) in Brenneria roseae subsp. americana.
